Heme O biosynthesis in Cedecea neteri

Class: Porphyrin-containing compound metabolism. Proteins placed by automatic annotation (unreviewed entries).

Sub-pathway: heme O from protoheme
Step 1 of 1: heme o synthase (EC 2.5.1.141). Genes: cyoE (JT31_07495, A0A089PWQ4)
  heme b + (2E,6E)-farnesyl diphosphate + H2O = Fe(II)-heme o + diphosphate [RHEA:28070]
